MapMan bin: Solute transport > carrier-mediated transport > APC superfamily > metal cation transporter (NRAMP)
Species: Sorghum bicolor
Database: MapMan bin assignment (PLAZA 5.0)
Identifier: 24.2.3.10
Parent bin: Solute transport > carrier-mediated transport > APC superfamily

Genes assigned to this bin (8):
LOC8054221, LOC8054434, LOC8054435, LOC8056963, LOC8062522, LOC8069691, LOC8069924, LOC8083203
